A KEGG organism pathway
Organism: Nakamurella multipartita (Prokaryotes > Bacteria > Actinomycetota > Nakamurella)
The steps and any description are KEGG's general ones. This genome's genes are matched to them by orthology.

[Reactions]
  Anthraniloyl-CoA => 2-Methylquinolin-4-ol. Anthraniloyl-CoA + 2 Malonyl-CoA <=> 2-Methylquinolin-4-ol + 3 CO2 + 3 CoA (R12049, EC 2.3.1.-). Catalysed by acyl carrier protein: Namu_2039.
  O-Phospho-L-serine => N-[(2S)-2-Amino-2-carboxyethyl]-L-glutamate. O-Phospho-L-serine + L-Glutamate <=> N-[(2S)-2-Amino-2-carboxyethyl]-L-glutamate + Orthophosphate (R11705, EC 2.5.1.140). Catalysed by N-(2-amino-2-carboxyethyl)-L-glutamate synthase: Namu_3877.

Name of this pathway: Biosynthesis of various antibiotics - Nakamurella multipartita
KEGG pathway nml00998
Class: Metabolism > Biosynthesis of other secondary metabolites
